L-phenylalanine biosynthesis in Poseidonocella pacifica

Class: Amino-acid biosynthesis. Proteins placed by automatic annotation (unreviewed entries).

Sub-pathway: phenylpyruvate from prephenate
Step 1 of 1: prephenate dehydratase (EC 4.2.1.51). Genes: SAMN05421688_2330 (A0A1I0XID4)
  prephenate + H(+) = 3-phenylpyruvate + CO2 + H2O [RHEA:21648]
